Zic2
Organism: Mus musculus (translated from human by orthology)
Identifier: Q62520
Protein name: Zinc finger protein ZIC 2

Regulation collected from pathway and interaction resources:
1. Phosphorylation at Ser200 by Prkdc [PhosphoSite]